Pathway: Alcoholic liver disease - Lemur catta (Ring-tailed lemur)
KEGG pathway lcat04936
Organism: Lemur catta (Ring-tailed lemur) (Eukaryotes > Animals > Mammals > Primates)
Derived from the reference map by orthology, which does not show that the pathway is active here.
Class: Human Diseases > Endocrine and metabolic disease

Alcoholic liver disease (ALD) refers to the damages to the liver and its functions due to alcohol overconsumption. It ranges from simple steatosis to steatohepatitis, cirrhosis, and even hepatocellular carcinoma. Alcohol consumption promotes liver inflammation by increasing the translocation of gut-derived endotoxins to the portal circulation and activating Kupffer cells to produce TNF-alpha through the LPS/Toll like receptor (TLR) 4 pathways. TNF-alpha induces hepatocellular damage. When alcohol intake is chronic and heavy, steatosis is caused via generation of acetaldehyde, reactive oxygen species (ROS) and ER stress. ROS inhibits key hepatic transcriptional regulators such as AMP-activated kinase (AMPK) and peroxisome proliferator-activated receptor alpha (PPAR-alpha), which are responsible for fatty acid oxidation and export via ACC and CPT-1. The blockade of AMPK also leads to overexpression of SREBP-1, resulting in an increase of de novo lipogenesis. Moreover, excessive intracellular ROS production induced by ethanol and its metabolite have a critical role in ethanol-induced apoptosis, which may be the critical process in the exacerbation of ALD. It is inferred that the apoptotic signal derived from ROS that was produced by NOX, is mainly transduced through the JNK and p38 MAPK pathways.

Interactions and regulation (reference wiring, genes placed by orthology)
  Key: -> activation, -| inhibition, => induced expression, =| repressed expression, --- binding, -+- dissociation, ..> indirect effect, -/- lost interaction, ... state change.
  C2 -> C3
  C3 -> C3AR1
  C3AR1 -> NFKB1/RELA (indirect effect)
  NFKB1/RELA -/- NFKBIA
  NFKB1/RELA => TNF; IL1B; IL6; IL12A/IL12B; CXCL8
  123631768 [C4] -> C3
  C5 -> C5AR1
  C5AR1 -> NFKB1/RELA (indirect effect)
  CD14 -> TLR4
  TLR4 -> the complex of MYD88 + TIRAP
  Ethanol -> C1QA/C1QB/C1QC
  Ethanol -> IL17A (indirect effect)
  IL17A -> the complex of IL17RA + IL17RC
  the complex of IL17RA + IL17RC -> NFKBIA (indirect effect)
  the complex of LY96 + TLR4 -> TICAM1
  TICAM1 -> the complex of TRAF3 + TRAF6
  MYD88 -> the complex of IRAK1 + IRAK4
  the complex of IRAK1 + IRAK4 -> TRAF6
  TRAF6 -> the complex of MAP3K7 + TAB1 + TAB2
  the complex of MAP3K7 + TAB1 + TAB2 -> CHUK/IKBKB/IKBKG (phosphorylation)
  CHUK/IKBKB/IKBKG phosphorylates NFKBIA
  TRAF3 -> the complex of TBK1 + IKBKE
  the complex of TBK1 + IKBKE -> IRF3 (phosphorylation)
  IRF3 => 123645632 [IFNA] group (123645632 [IFNA], 123645638 [IFNA], 123645752 [IFNA], 123645754 [IFNA], 123645755 [IFNA], 123645758 [IFNA], 123646712 [IFNA]); IFNB1
  NFKB1/RELA => 123624110 [CXCL1_2_3]/123624714 [CXCL1_2_3]/123624715 [CXCL1_2_3]
  FASLG -> FAS
  FAS -> FADD
  FADD -> CASP8
  CASP8 -> CASP3
  TNF -> TNFRSF1A
  TNFRSF1A -> the complex of FADD + TRADD; the complex of RIPK1 + TRADD
  TNFRSF1A -> SREBF1 (indirect effect)
  the complex of FADD + TRADD -> CASP8
  the complex of RIPK1 + TRADD -> the complex of MAP3K7 + TAB2
  the complex of MAP3K7 + TAB2 -> CHUK/IKBKB/IKBKG (phosphorylation)
  SREBF1 -> SREBF1 (indirect effect)
  SREBF1 => FASN; ACACA; SCD/SCD5; LPIN2/LPIN3/LPIN1
  TRA2B/TRA2A -> LPIN2/LPIN3/LPIN1
  LPIN2/LPIN3/LPIN1 -> the complex of PPARA + PPARGC1A
  LPIN2/LPIN3/LPIN1 -| SREBF1
  the complex of PPARA + PPARGC1A => CPT1A; ACADVL; ACADM; ACOX3/ACOX1; FABP1
  ADIPOQ -> ADIPOR2/ADIPOR1
  ADIPOR2/ADIPOR1 -> Calcium cation (indirect effect)
  Calcium cation -> CAMKK2
  CAMKK2 -> PRKAA1 group (PRKAA1, PRKAA2, PRKAB2, PRKAB1, PRKAG3, PRKAG2, PRKAG1) (phosphorylation)
  PRKAA1 group -> PPARGC1A; MLYCD (phosphorylation)
  PRKAA1 group -| ACACB; ACACA (phosphorylation)
  PRKAA1 group -> NAD+
  PRKAA1 group -| SREBF1 (indirect effect)
  NAD+ -> SIRT1
  Ethanol -| ADIPOR2/ADIPOR1; PRKAA1 group (indirect effect)
  Ethanol -> NOX4
  NOX4 -> Reactive oxygen species
  Reactive oxygen species -| AKT2/AKT3/AKT1
  Reactive oxygen species -> MAP3K5; MAP2K3/MAP2K6; MAP3K14
  MAP3K5 -> MAP2K4/MAP2K7
  MAP2K4/MAP2K7 -> MAPK9/MAPK8/MAPK10 (phosphorylation)
  AKT2/AKT3/AKT1 -> CTNNB1 (phosphorylation)
  AKT2/AKT3/AKT1 -| GSK3B (phosphorylation)
  GSK3B -| CTNNB1 (phosphorylation)
  CTNNB1 -> TCF7 group (TCF7, TCF7L1, TCF7L2, LEF1)
  TCF7 group => CCND1
  MAP2K3/MAP2K6 -> MAPK14 group (MAPK14, MAPK13, MAPK12, MAPK11)
  MAP3K14 -> CHUK/IKBKB/IKBKG
  NFKBIA -/- RELA/NFKB1
  Acetaldehyde -| PRKAA1 group (indirect effect)
  Malonyl-CoA -| CPT1A/CPT1B/CPT1C
  Reactive oxygen species -| PRKAA1 group (indirect effect)

Genes
  C1QA (123634446): complement C1q subcomponent subunit A [K03986]
  C1QB (123634443): complement C1q subcomponent subunit B [K03987]
  C1QC (123634445): complement C1q subcomponent subunit C [K03988]
  C2 (123631761): complement C2 isoform X1 [K01332; EC 3.4.21.43]
  123631768: complement C4-A isoform X1 [K03989]
  C3 (123635930): complement C3 [K03990]
  C3AR1 (123640061): C3a anaphylatoxin chemotactic receptor [K04009]
  C5 (123646263): complement C5 isoform X1 [K03994]
  C5AR1 (123623900): C5a anaphylatoxin chemotactic receptor 1 [K04010]
  LBP (123622343): lipopolysaccharide-binding protein isoform X1 [K05399]
  CD14 (123637863): monocyte differentiation antigen CD14 [K04391]
  LY96 (123644928): lymphocyte antigen 96 isoform X1 [K05400]
  TLR4 (123646094): toll-like receptor 4 [K10160]
  TIRAP (123641582): toll-interleukin 1 receptor (TIR) domain-containing adaptor protein [K05403]
  MYD88 (123627174): myeloid differentiation primary response protein MyD88 [K04729]
  IRAK4 (123639836): interleukin-1 receptor-associated kinase 4 isoform X1 [K04733; EC 2.7.11.1]
  IRAK1 (123628474): interleukin-1 receptor-associated kinase 1 [K04730; EC 2.7.11.1]
  TRAF6 (123642600): TNF receptor-associated factor 6 [K03175; EC 2.3.2.27]
  TAB1 (123640344): TGF-beta-activated kinase 1 and MAP3K7-binding protein 1 [K04403]
  TAB2 (123633357): TGF-beta-activated kinase 1 and MAP3K7-binding protein 2 [K04404]
  MAP3K7 (123633076): mitogen-activated protein kinase kinase kinase 7 isoform X1 [K04427; EC 2.7.11.25]
  CHUK (123650134): inhibitor of nuclear factor kappa-B kinase subunit alpha isoform X1 [K04467; EC 2.7.11.10]
  IKBKB (123626609): inhibitor of nuclear factor kappa-B kinase subunit beta isoform X1 [K07209; EC 2.7.11.10]
  IKBKG (123628501): NF-kappa-B essential modulator isoform X1 [K07210]
  NFKBIA (123650127): NF-kappa-B inhibitor alpha [K04734]
  RELA (123641353): transcription factor p65 isoform X1 [K04735]
  NFKB1 (123627206): nuclear factor NF-kappa-B p105 subunit isoform X1 [K02580]
  TNF (123631724): tumor necrosis factor [K03156]
  IL1B (123637166): interleukin-1 beta [K04519]
  IL6 (123646908): interleukin-6 [K05405]
  IL12A (123646097): interleukin-12 subunit alpha [K05406]
  IL12B (123638007): interleukin-12 subunit beta [K05425]
  CXCL8 (123624520): interleukin-8 [K10030]
  TICAM1 (123636728): TIR domain-containing adapter molecule 1 [K05842]
  TRAF3 (123644162): TNF receptor-associated factor 3 isoform X1 [K03174]
  IKBKE (123627128): inhibitor of nuclear factor kappa-B kinase subunit epsilon isoform X1 [K07211; EC 2.7.11.10]
  TBK1 (123639558): serine/threonine-protein kinase TBK1 isoform X1 [K05410; EC 2.7.11.10]
  IRF3 (123623813): interferon regulatory factor 3 isoform X1 [K05411]
  123645632: interferon alpha [K05414]
  123645638: interferon alpha [K05414]
  123645752: interferon alpha [K05414]
  123645754: interferon alpha [K05414]
  123645755: interferon alpha [K05414]
  123645758: interferon alpha [K05414]
  123646712: interferon alpha [K05414]
  IFNB1 (123646249): interferon beta [K05415]
  IL17A (123632083): interleukin-17A [K05489]
  IL17RA (123640187): interleukin-17 receptor A isoform X1 [K05164]
  IL17RC (123623066): interleukin-17 receptor C isoform X1 [K05166]
  123624110: C-X-C motif chemokine 1/2/3 [K05505]
  123624714: C-X-C motif chemokine 1/2/3 [K05505]
  123624715: C-X-C motif chemokine 1/2/3 [K05505]
  FASLG (123634668): tumor necrosis factor ligand superfamily member 6 [K04389]
  FAS (123649928): tumor necrosis factor receptor superfamily member 6 isoform X1 [K04390]
  FADD (123642797): FAS-associated death domain protein [K02373]
  TNFRSF1A (123640135): tumor necrosis factor receptor superfamily member 1A [K03158]
  TRADD (123625188): tumor necrosis factor receptor type 1-associated DEATH domain protein isoform X1 [K03171]
  CASP8 (123643895): caspase-8 isoform X1 [K04398; EC 3.4.22.61]
  CASP3 (123638644): caspase-3 isoform X1 [K02187; EC 3.4.22.56]
  RIPK1 (123638176): receptor-interacting serine/threonine-protein kinase 1 isoform X1 [K02861; EC 2.7.11.1]
  SREBF1 (123621089): sterol regulatory element-binding protein 1 isoform X1 [K07197]
  FASN (123650731): fatty acid synthase [K00665; EC 2.3.1.85]
  ACACA (123620372): acetyl-CoA carboxylase 1 isoform X1 [K11262; EC 6.4.1.2, 6.3.4.14, 2.1.3.15]
  SCD (123650130): stearoyl-CoA desaturase [K00507; EC 1.14.19.1]
  SCD5 (123627195): stearoyl-CoA desaturase 5 [K00507; EC 1.14.19.1]
  LPIN2 (123621569): phosphatidate phosphatase LPIN2 isoform X1 [K15728; EC 3.1.3.4]
  LPIN3 (123622278): phosphatidate phosphatase LPIN3 isoform X1 [K15728; EC 3.1.3.4]
  LPIN1 (123636602): phosphatidate phosphatase LPIN1 isoform X1 [K15728; EC 3.1.3.4]
  SIRT1 (123649770): NAD-dependent protein deacetylase sirtuin-1 isoform X1 [K11411; EC 2.3.1.286]
  TRA2B (123630354): transformer-2 protein homolog beta isoform X1 [K12897]
  TRA2A (123647110): transformer-2 protein homolog alpha [K12897]
  ADIPOQ (123630372): adiponectin [K07296]
  ADIPOR2 (123640193): adiponectin receptor protein 2 isoform X1 [K07297]
  ADIPOR1 (123626967): adiponectin receptor protein 1 [K07297]
  CAMKK2 (123626079): calcium/calmodulin-dependent protein kinase kinase 2 isoform X1 [K07359; EC 2.7.11.17]
  PRKAA1 (123648605): 5'-AMP-activated protein kinase catalytic subunit alpha-1 isoform X1 [K07198; EC 2.7.11.31]
  PRKAA2 (123635597): 5'-AMP-activated protein kinase catalytic subunit alpha-2 [K07198; EC 2.7.11.31]
  PRKAB2 (123633859): 5'-AMP-activated protein kinase subunit beta-2 isoform X1 [K07199]
  PRKAB1 (123625945): 5'-AMP-activated protein kinase subunit beta-1 [K07199]
  PRKAG3 (123643998): 5'-AMP-activated protein kinase subunit gamma-3 isoform X1 [K07200]
  PRKAG2 (123647682): 5'-AMP-activated protein kinase subunit gamma-2 isoform X1 [K07200]
  PRKAG1 (123640431): 5'-AMP-activated protein kinase subunit gamma-1 isoform X1 [K07200]
  FOXO1 (123649234): forkhead box protein O1 [K07201]
  FOXO3 (123633137): forkhead box protein O3 [K09408]
  PPARGC1A (123637336): peroxisome proliferator-activated receptor gamma coactivator 1-alpha isoform X1 [K07202]
  PPARA (123639214): peroxisome proliferator-activated receptor alpha isoform X1 [K07294]
  CPT1A (123642811): carnitine O-palmitoyltransferase 1, liver isoform [K08765; EC 2.3.1.21]
  ACADVL (123650853): very long-chain specific acyl-CoA dehydrogenase, mitochondrial isoform X1 [K09479; EC 1.3.8.9]
  ACADM (123635505): medium-chain specific acyl-CoA dehydrogenase, mitochondrial isoform X1 [K00249; EC 1.3.8.7]
  ACOX3 (123622139): peroxisomal acyl-coenzyme A oxidase 3 isoform X1 [K00232; EC 1.3.3.6]
  ACOX1 (123650816): peroxisomal acyl-coenzyme A oxidase 1 isoform X1 [K00232; EC 1.3.3.6]
  FABP1 (123637153): fatty acid-binding protein, liver [K08750]
  123627348: alcohol dehydrogenase 1C-like [K13951; EC 1.1.1.1]
  123627349: alcohol dehydrogenase 1C-like [K13951; EC 1.1.1.1]
  123627350: alcohol dehydrogenase 1C-like isoform X1 [K13951; EC 1.1.1.1]
  123627351: alcohol dehydrogenase 1C [K13951; EC 1.1.1.1]
  123627353: alcohol dehydrogenase 1-like isoform X1 [K13951; EC 1.1.1.1]
  ADH7 (123627354): all-trans-retinol dehydrogenase [NAD(+)] ADH7 [K13951; EC 1.1.1.1]
  123627338: all-trans-retinol dehydrogenase [NAD(+)] ADH4-like [K13980; EC 1.1.1.1]
  ADH4 (123627339): all-trans-retinol dehydrogenase [NAD(+)] ADH4 [K13980; EC 1.1.1.1]
  ADH5 (123627341): alcohol dehydrogenase class-3 isoform X1 [K00121; EC 1.1.1.284, 1.1.1.1]
  ALDH1B1 (123645957): aldehyde dehydrogenase X, mitochondrial [K00128; EC 1.2.1.3]
  ALDH2 (123626041): aldehyde dehydrogenase, mitochondrial [K00128; EC 1.2.1.3]
  ALDH3A2 (123650578): aldehyde dehydrogenase family 3 member A2 isoform X1 [K00128; EC 1.2.1.3]
  ALDH7A1 (123648287): alpha-aminoadipic semialdehyde dehydrogenase [K14085; EC 1.2.1.31, 1.2.1.8, 1.2.1.3]
  ALDH9A1 (123634927): 4-trimethylaminobutyraldehyde dehydrogenase [K00149; EC 1.2.1.47, 1.2.1.3]
  123649856: cytochrome P450 family 2 subfamily E1 [K07415; EC 1.14.14.-]
  ACACB (123625896): acetyl-CoA carboxylase 2 isoform X1 [K01946; EC 6.4.1.2, 6.3.4.14, 2.1.3.15]
  MLYCD (123625029): malonyl-CoA decarboxylase, mitochondrial [K01578; EC 4.1.1.9]
  CPT1B (123640744): carnitine O-palmitoyltransferase 1, muscle isoform isoform X1 [K19523; EC 2.3.1.21]
  CPT1C (123623808): LOW QUALITY PROTEIN: carnitine O-palmitoyltransferase 1, brain isoform [K19524; EC 2.3.1.21]
  NOX4 (123642236): NADPH oxidase 4 isoform X1 [K21423; EC 1.6.3.-]
  AKT2 (123624322): RAC-beta serine/threonine-protein kinase isoform X1 [K04456; EC 2.7.11.1]
  AKT3 (123627566): RAC-gamma serine/threonine-protein kinase isoform X1 [K04456; EC 2.7.11.1]
  AKT1 (123643797): RAC-alpha serine/threonine-protein kinase [K04456; EC 2.7.11.1]
  GSK3B (123630505): glycogen synthase kinase-3 beta isoform X1 [K03083; EC 2.7.11.26]
  CTNNB1 (123623521): catenin beta-1 [K02105]
  TCF7 (123637773): transcription factor 7 isoform X1 [K02620]
  TCF7L1 (123637116): transcription factor 7-like 1 isoform X1 [K04490]
  TCF7L2 (123649863): transcription factor 7-like 2 isoform X1 [K04491]
  LEF1 (123627736): lymphoid enhancer-binding factor 1 isoform X1 [K04492]
  CCND1 (123642799): G1/S-specific cyclin-D1 isoform X1 [K04503]
  MAP3K5 (123633303): mitogen-activated protein kinase kinase kinase 5 isoform X1 [K04426; EC 2.7.11.25]
  MAP2K4 (123621224): dual specificity mitogen-activated protein kinase kinase 4 isoform X1 [K04430; EC 2.7.12.2]
  MAP2K7 (123635482): dual specificity mitogen-activated protein kinase kinase 7 isoform X1 [K04431; EC 2.7.12.2]
  MAPK9 (123621799): mitogen-activated protein kinase 9 isoform X1 [K04440; EC 2.7.11.24]
  MAPK8 (123650465): mitogen-activated protein kinase 8 isoform X1 [K04440; EC 2.7.11.24]
  MAPK10 (123627295): mitogen-activated protein kinase 10 isoform X1 [K04440; EC 2.7.11.24]
  MAP2K3 (123650554): dual specificity mitogen-activated protein kinase kinase 3 isoform X1 [K04432; EC 2.7.12.2]
  MAP2K6 (123650624): dual specificity mitogen-activated protein kinase kinase 6 [K04433; EC 2.7.12.2]
  MAPK14 (123632869): mitogen-activated protein kinase 14 isoform X1 [K04441; EC 2.7.11.24]
  MAPK13 (123632871): mitogen-activated protein kinase 13 [K04441; EC 2.7.11.24]
  MAPK12 (123640770): mitogen-activated protein kinase 12 [K04441; EC 2.7.11.24]
  MAPK11 (123640771): mitogen-activated protein kinase 11 isoform X1 [K04441; EC 2.7.11.24]
  MAP3K14 (123621038): mitogen-activated protein kinase kinase kinase 14 isoform X1 [K04466; EC 2.7.11.25]

Compounds on the reference map, across all species
NAD+; NADPH; NADP+; Acetyl-CoA; Acetate; Acyl-CoA; Calcium cation; Malonyl-CoA; Acetaldehyde; Ethanol; Reactive oxygen species

Related pathways
  Fatty acid biosynthesis; Fatty acid degradation; Biosynthesis of unsaturated fatty acids; Spliceosome; MAPK signaling pathway; NF-kappa B signaling pathway; AMPK signaling pathway; Apoptosis; Wnt signaling pathway; Complement and coagulation cascades; Toll-like receptor signaling pathway; IL-17 signaling pathway; TNF signaling pathway; Adipocytokine signaling pathway; Alcoholism; Hepatocellular carcinoma
